MapMan bin: Protein homeostasis > protein quality control > Hsp60 chaperone system
Species: Chlamydomonas reinhardtii
Database: MapMan bin assignment (PLAZA 5.0)
Identifier: 19.1.7
Parent bin: Protein homeostasis > protein quality control
Child terms with annotated genes: Protein homeostasis > protein quality control > Hsp60 chaperone system > chaperone (Hsp60) (4); Protein homeostasis > protein quality control > Hsp60 chaperone system > Hsp60-co-chaperone (Hsp20) (2); Protein homeostasis > protein quality control > Hsp60 chaperone system > Hsp60-co-chaperone (Hsp10) (2)

Protein homeostasis > protein quality control > Hsp60 chaperone system > chaperone (Hsp60) (4):
- CHLRE_17g741450v5 (uncharacterized protein)
- CHLRE_04g231222v5 (uncharacterized protein)
- CHLRE_07g339150v5 (uncharacterized protein)
- CHLRE_06g309100v5 (uncharacterized protein)

Protein homeostasis > protein quality control > Hsp60 chaperone system > Hsp60-co-chaperone (Hsp20) (2):
- CHLRE_12g505850v5 (uncharacterized protein)
- CHLRE_08g358562v5 (uncharacterized protein)

Protein homeostasis > protein quality control > Hsp60 chaperone system > Hsp60-co-chaperone (Hsp10) (2):
- CHLRE_03g178450v5 (uncharacterized protein)
- CHLRE_16g673729v5 (uncharacterized protein)
